Valine, leucine and isoleucine degradation - Flavobacterium adiutor
KEGG pathway fadi00280
Organism: Flavobacterium adiutor (Prokaryotes > Bacteria > Bacteroidota > Flavobacterium)
The steps and any description are KEGG's general ones. This genome's genes are matched to them by orthology.
Only part of this genome's gene assignments is listed here.
Class: Metabolism > Amino acid metabolism

Reactions:
- Enzyme N6-(dihydrolipoyl)lysine => Enzyme N6-(lipoyl)lysine. Enzyme N6-(dihydrolipoyl)lysine + NAD+ <=> Enzyme N6-(lipoyl)lysine + NADH + H+ (R07618, EC 1.8.1.4). Catalysed by dihydrolipoyl dehydrogenase: lpdA (ACNC7R_07960), lpdA (ACNC7R_16435).
- (R)-Methylmalonyl-CoA <=> Succinyl-CoA (R00833, EC 5.4.99.2). Catalysed by methylmalonyl-CoA mutase: scpA (ACNC7R_05490).
- Acetyl-CoA <=> Acetoacetyl-CoA. 2 Acetyl-CoA <=> CoA + Acetoacetyl-CoA (R00238, EC 2.3.1.9). Catalysed by acetyl-CoA C-acetyltransferase: ACNC7R_08215.
